Organism: Carica papaya
Source: PlantRegMap (part 2 of 2)
Method: promoter scan with the factor's binding motif, no further support

Genes with the motif in their promoter, continued:
evm.TU.supercontig_3.466, evm.TU.supercontig_3.473, evm.TU.supercontig_3.484, evm.TU.supercontig_3.75, evm.TU.supercontig_30.103, evm.TU.supercontig_30.109, evm.TU.supercontig_30.115, evm.TU.supercontig_30.128, evm.TU.supercontig_30.136, evm.TU.supercontig_30.141, evm.TU.supercontig_30.51, evm.TU.supercontig_30.57, evm.TU.supercontig_30.58, evm.TU.supercontig_30.69, evm.TU.supercontig_30.94, evm.TU.supercontig_301.4, evm.TU.supercontig_303.9, evm.TU.supercontig_3060.1, evm.TU.supercontig_31.107, evm.TU.supercontig_31.94, evm.TU.supercontig_312.3, evm.TU.supercontig_315.1, evm.TU.supercontig_318.7, evm.TU.supercontig_318.8, evm.TU.supercontig_32.105,
evm.TU.supercontig_32.106, evm.TU.supercontig_32.139, evm.TU.supercontig_32.151, evm.TU.supercontig_32.152, evm.TU.supercontig_32.16, evm.TU.supercontig_32.38, evm.TU.supercontig_32.45, evm.TU.supercontig_32.53, evm.TU.supercontig_32.83, evm.TU.supercontig_3228.1, evm.TU.supercontig_327.3, evm.TU.supercontig_328.1, evm.TU.supercontig_33.12, evm.TU.supercontig_33.121, evm.TU.supercontig_33.183, evm.TU.supercontig_33.20, evm.TU.supercontig_33.204, evm.TU.supercontig_33.90, evm.TU.supercontig_333.5, evm.TU.supercontig_333.6, evm.TU.supercontig_333.7, evm.TU.supercontig_3368.1, evm.TU.supercontig_34.102, evm.TU.supercontig_34.137, evm.TU.supercontig_34.142,
evm.TU.supercontig_34.161, evm.TU.supercontig_34.187, evm.TU.supercontig_34.27, evm.TU.supercontig_34.28, evm.TU.supercontig_34.52, evm.TU.supercontig_34.56, evm.TU.supercontig_34.71, evm.TU.supercontig_34.97, evm.TU.supercontig_340.9, evm.TU.supercontig_341.3, evm.TU.supercontig_3458.2, evm.TU.supercontig_346.3, evm.TU.supercontig_35.12, evm.TU.supercontig_35.15, evm.TU.supercontig_35.34, evm.TU.supercontig_35.51, evm.TU.supercontig_35.53, evm.TU.supercontig_35.60, evm.TU.supercontig_35.61, evm.TU.supercontig_35.62, evm.TU.supercontig_351.3, evm.TU.supercontig_353.5, evm.TU.supercontig_3559.1, evm.TU.supercontig_357.8, evm.TU.supercontig_357.9,
evm.TU.supercontig_36.106, evm.TU.supercontig_36.151, evm.TU.supercontig_36.16, evm.TU.supercontig_36.179, evm.TU.supercontig_36.18, evm.TU.supercontig_36.192, evm.TU.supercontig_36.32, evm.TU.supercontig_36.57, evm.TU.supercontig_36.67, evm.TU.supercontig_36.77, evm.TU.supercontig_36.96, evm.TU.supercontig_367.5, evm.TU.supercontig_37.109, evm.TU.supercontig_37.112, evm.TU.supercontig_37.113, evm.TU.supercontig_37.118, evm.TU.supercontig_37.121, evm.TU.supercontig_37.123, evm.TU.supercontig_37.131, evm.TU.supercontig_37.164, evm.TU.supercontig_37.166, evm.TU.supercontig_37.170, evm.TU.supercontig_37.171, evm.TU.supercontig_37.175, evm.TU.supercontig_37.183,
evm.TU.supercontig_37.192, evm.TU.supercontig_37.195, evm.TU.supercontig_37.230, evm.TU.supercontig_37.28, evm.TU.supercontig_37.32, evm.TU.supercontig_37.38, evm.TU.supercontig_37.40, evm.TU.supercontig_37.60, evm.TU.supercontig_37.64, evm.TU.supercontig_37.75, evm.TU.supercontig_37.85, evm.TU.supercontig_37.99, evm.TU.supercontig_370.6, evm.TU.supercontig_370.9, evm.TU.supercontig_371.3, evm.TU.supercontig_373.5, evm.TU.supercontig_373.6, evm.TU.supercontig_373.9, evm.TU.supercontig_378.1, evm.TU.supercontig_3792.1, evm.TU.supercontig_38.17, evm.TU.supercontig_38.18, evm.TU.supercontig_38.24, evm.TU.supercontig_38.54, evm.TU.supercontig_38.80,
evm.TU.supercontig_38.92, evm.TU.supercontig_3863.1, evm.TU.supercontig_3887.1, evm.TU.supercontig_39.121, evm.TU.supercontig_39.29, evm.TU.supercontig_39.38, evm.TU.supercontig_39.39, evm.TU.supercontig_39.9, evm.TU.supercontig_390.8, evm.TU.supercontig_3946.1, evm.TU.supercontig_3946.3, evm.TU.supercontig_395.1, evm.TU.supercontig_395.5, evm.TU.supercontig_4.112, evm.TU.supercontig_4.114, evm.TU.supercontig_4.141, evm.TU.supercontig_4.150, evm.TU.supercontig_4.158, evm.TU.supercontig_4.164, evm.TU.supercontig_4.168, evm.TU.supercontig_4.177, evm.TU.supercontig_4.203, evm.TU.supercontig_4.72, evm.TU.supercontig_4.80, evm.TU.supercontig_40.22,
evm.TU.supercontig_40.27, evm.TU.supercontig_40.42, evm.TU.supercontig_40.43, evm.TU.supercontig_40.72, evm.TU.supercontig_40.73, evm.TU.supercontig_40.75, evm.TU.supercontig_40.93, evm.TU.supercontig_40.96, evm.TU.supercontig_4022.1, evm.TU.supercontig_4056.1, evm.TU.supercontig_41.37, evm.TU.supercontig_41.83, evm.TU.supercontig_411.2, evm.TU.supercontig_415.2, evm.TU.supercontig_42.117, evm.TU.supercontig_42.129, evm.TU.supercontig_42.133, evm.TU.supercontig_42.146, evm.TU.supercontig_42.34, evm.TU.supercontig_42.40, evm.TU.supercontig_42.47, evm.TU.supercontig_42.51, evm.TU.supercontig_42.78, evm.TU.supercontig_42.88, evm.TU.supercontig_425.3,
evm.TU.supercontig_425.4, evm.TU.supercontig_428.8, evm.TU.supercontig_43.110, evm.TU.supercontig_43.115, evm.TU.supercontig_43.125, evm.TU.supercontig_43.134, evm.TU.supercontig_43.135, evm.TU.supercontig_43.22, evm.TU.supercontig_43.30, evm.TU.supercontig_43.38, evm.TU.supercontig_43.49, evm.TU.supercontig_43.57, evm.TU.supercontig_43.65, evm.TU.supercontig_43.68, evm.TU.supercontig_43.79, evm.TU.supercontig_435.5, evm.TU.supercontig_44.118, evm.TU.supercontig_44.126, evm.TU.supercontig_44.19, evm.TU.supercontig_44.61, evm.TU.supercontig_44.74, evm.TU.supercontig_44.75, evm.TU.supercontig_44.96, evm.TU.supercontig_440.2, evm.TU.supercontig_444.5,
evm.TU.supercontig_45.15, evm.TU.supercontig_45.16, evm.TU.supercontig_45.19, evm.TU.supercontig_45.42, evm.TU.supercontig_451.3, evm.TU.supercontig_453.3, evm.TU.supercontig_46.116, evm.TU.supercontig_46.146, evm.TU.supercontig_46.16, evm.TU.supercontig_46.163, evm.TU.supercontig_46.164, evm.TU.supercontig_46.171, evm.TU.supercontig_46.186, evm.TU.supercontig_46.188, evm.TU.supercontig_46.25, evm.TU.supercontig_46.35, evm.TU.supercontig_46.44, evm.TU.supercontig_46.45, evm.TU.supercontig_46.57, evm.TU.supercontig_46.87, evm.TU.supercontig_46.9, evm.TU.supercontig_46.93, evm.TU.supercontig_46.95, evm.TU.supercontig_464.1, evm.TU.supercontig_4670.1,
evm.TU.supercontig_47.29, evm.TU.supercontig_47.37, evm.TU.supercontig_47.65, evm.TU.supercontig_47.73, evm.TU.supercontig_47.8, evm.TU.supercontig_471.2, evm.TU.supercontig_473.3, evm.TU.supercontig_479.2, evm.TU.supercontig_48.106, evm.TU.supercontig_48.185, evm.TU.supercontig_48.195, evm.TU.supercontig_48.207, evm.TU.supercontig_48.223, evm.TU.supercontig_48.234, evm.TU.supercontig_48.3, evm.TU.supercontig_48.58, evm.TU.supercontig_48.75, evm.TU.supercontig_482.3, evm.TU.supercontig_489.4, evm.TU.supercontig_49.103, evm.TU.supercontig_49.122, evm.TU.supercontig_49.136, evm.TU.supercontig_49.156, evm.TU.supercontig_49.18, evm.TU.supercontig_49.27,
evm.TU.supercontig_49.28, evm.TU.supercontig_49.43, evm.TU.supercontig_49.66, evm.TU.supercontig_49.73, evm.TU.supercontig_49.85, evm.TU.supercontig_49.94, evm.TU.supercontig_5.107, evm.TU.supercontig_5.120, evm.TU.supercontig_5.123, evm.TU.supercontig_5.135, evm.TU.supercontig_5.157, evm.TU.supercontig_5.174, evm.TU.supercontig_5.183, evm.TU.supercontig_5.187, evm.TU.supercontig_5.193, evm.TU.supercontig_5.195, evm.TU.supercontig_5.2, evm.TU.supercontig_5.216, evm.TU.supercontig_5.217, evm.TU.supercontig_5.218, evm.TU.supercontig_5.237, evm.TU.supercontig_5.254, evm.TU.supercontig_5.271, evm.TU.supercontig_5.279, evm.TU.supercontig_5.290,
evm.TU.supercontig_5.314, evm.TU.supercontig_5.317, evm.TU.supercontig_5.320, evm.TU.supercontig_5.333, evm.TU.supercontig_5.54, evm.TU.supercontig_5.63, evm.TU.supercontig_5.71, evm.TU.supercontig_5.78, evm.TU.supercontig_5.90, evm.TU.supercontig_50.10, evm.TU.supercontig_50.102, evm.TU.supercontig_50.114, evm.TU.supercontig_50.123, evm.TU.supercontig_50.145, evm.TU.supercontig_50.158, evm.TU.supercontig_50.169, evm.TU.supercontig_50.171, evm.TU.supercontig_50.28, evm.TU.supercontig_50.42, evm.TU.supercontig_50.70, evm.TU.supercontig_50.78, evm.TU.supercontig_50.80, evm.TU.supercontig_50.89, evm.TU.supercontig_50.91, evm.TU.supercontig_5007.2,
evm.TU.supercontig_501.2, evm.TU.supercontig_507.1, evm.TU.supercontig_51.103, evm.TU.supercontig_51.106, evm.TU.supercontig_51.135, evm.TU.supercontig_51.14, evm.TU.supercontig_51.155, evm.TU.supercontig_51.158, evm.TU.supercontig_51.18, evm.TU.supercontig_51.21, evm.TU.supercontig_5109.1, evm.TU.supercontig_513.1, evm.TU.supercontig_5185.2, evm.TU.supercontig_52.101, evm.TU.supercontig_52.108, evm.TU.supercontig_52.14, evm.TU.supercontig_52.150, evm.TU.supercontig_52.3, evm.TU.supercontig_52.42, evm.TU.supercontig_52.57, evm.TU.supercontig_52.91, evm.TU.supercontig_52.97, evm.TU.supercontig_524.1, evm.TU.supercontig_53.117, evm.TU.supercontig_53.144,
evm.TU.supercontig_53.164, evm.TU.supercontig_53.2, evm.TU.supercontig_53.48, evm.TU.supercontig_53.49, evm.TU.supercontig_53.59, evm.TU.supercontig_53.97, evm.TU.supercontig_53.99, evm.TU.supercontig_530.3, evm.TU.supercontig_532.1, evm.TU.supercontig_54.20, evm.TU.supercontig_54.43, evm.TU.supercontig_54.5, evm.TU.supercontig_54.81, evm.TU.supercontig_54.85, evm.TU.supercontig_55.1, evm.TU.supercontig_55.10, evm.TU.supercontig_55.112, evm.TU.supercontig_55.113, evm.TU.supercontig_55.119, evm.TU.supercontig_55.120, evm.TU.supercontig_55.121, evm.TU.supercontig_55.134, evm.TU.supercontig_55.135, evm.TU.supercontig_55.147, evm.TU.supercontig_55.149,
evm.TU.supercontig_55.157, evm.TU.supercontig_55.161, evm.TU.supercontig_55.167, evm.TU.supercontig_55.175, evm.TU.supercontig_55.178, evm.TU.supercontig_55.179, evm.TU.supercontig_55.28, evm.TU.supercontig_55.56, evm.TU.supercontig_55.57, evm.TU.supercontig_55.59, evm.TU.supercontig_55.73, evm.TU.supercontig_55.80, evm.TU.supercontig_55.97, evm.TU.supercontig_557.3, evm.TU.supercontig_56.1, evm.TU.supercontig_56.31, evm.TU.supercontig_56.50, evm.TU.supercontig_56.57, evm.TU.supercontig_56.78, evm.TU.supercontig_56.94, evm.TU.supercontig_57.12, evm.TU.supercontig_57.16, evm.TU.supercontig_57.33, evm.TU.supercontig_570.4, evm.TU.supercontig_572.3,
evm.TU.supercontig_58.10, evm.TU.supercontig_58.30, evm.TU.supercontig_58.37, evm.TU.supercontig_58.55, evm.TU.supercontig_58.64, evm.TU.supercontig_58.77, evm.TU.supercontig_58.83, evm.TU.supercontig_589.1, evm.TU.supercontig_59.101, evm.TU.supercontig_59.120, evm.TU.supercontig_59.130, evm.TU.supercontig_59.132, evm.TU.supercontig_59.139, evm.TU.supercontig_59.42, evm.TU.supercontig_59.5, evm.TU.supercontig_59.57, evm.TU.supercontig_59.64, evm.TU.supercontig_59.69, evm.TU.supercontig_59.92, evm.TU.supercontig_59.96, evm.TU.supercontig_6.11, evm.TU.supercontig_6.12, evm.TU.supercontig_6.122, evm.TU.supercontig_6.159, evm.TU.supercontig_6.160,
evm.TU.supercontig_6.171, evm.TU.supercontig_6.174, evm.TU.supercontig_6.178, evm.TU.supercontig_6.185, evm.TU.supercontig_6.20, evm.TU.supercontig_6.21, evm.TU.supercontig_6.227, evm.TU.supercontig_6.254, evm.TU.supercontig_6.259, evm.TU.supercontig_6.267, evm.TU.supercontig_6.274, evm.TU.supercontig_6.282, evm.TU.supercontig_6.287, evm.TU.supercontig_6.295, evm.TU.supercontig_6.305, evm.TU.supercontig_6.331, evm.TU.supercontig_6.349, evm.TU.supercontig_6.368, evm.TU.supercontig_6.398, evm.TU.supercontig_6.401, evm.TU.supercontig_6.53, evm.TU.supercontig_6.54, evm.TU.supercontig_6.6, evm.TU.supercontig_6.70, evm.TU.supercontig_6.74,
evm.TU.supercontig_6.76, evm.TU.supercontig_6.8, evm.TU.supercontig_6.81, evm.TU.supercontig_6.88, evm.TU.supercontig_6.91, evm.TU.supercontig_6.95, evm.TU.supercontig_60.1, evm.TU.supercontig_60.10, evm.TU.supercontig_60.2, evm.TU.supercontig_60.31, evm.TU.supercontig_60.4, evm.TU.supercontig_60.57, evm.TU.supercontig_60.71, evm.TU.supercontig_60.86, evm.TU.supercontig_60.98, evm.TU.supercontig_603.4, evm.TU.supercontig_604.3, evm.TU.supercontig_604.5, evm.TU.supercontig_609.4, evm.TU.supercontig_61.5, evm.TU.supercontig_618.1, evm.TU.supercontig_62.11, evm.TU.supercontig_62.132, evm.TU.supercontig_62.138, evm.TU.supercontig_62.139,
evm.TU.supercontig_62.142, evm.TU.supercontig_62.143, evm.TU.supercontig_62.17, evm.TU.supercontig_62.34, evm.TU.supercontig_62.39, evm.TU.supercontig_62.45, evm.TU.supercontig_62.5, evm.TU.supercontig_62.53, evm.TU.supercontig_62.54, evm.TU.supercontig_62.55, evm.TU.supercontig_62.6, evm.TU.supercontig_63.27, evm.TU.supercontig_63.29, evm.TU.supercontig_639.1, evm.TU.supercontig_64.104, evm.TU.supercontig_64.111, evm.TU.supercontig_64.122, evm.TU.supercontig_64.123, evm.TU.supercontig_64.134, evm.TU.supercontig_64.169, evm.TU.supercontig_64.35, evm.TU.supercontig_64.42, evm.TU.supercontig_64.6, evm.TU.supercontig_64.71, evm.TU.supercontig_64.75,
evm.TU.supercontig_64.81, evm.TU.supercontig_65.104, evm.TU.supercontig_65.105, evm.TU.supercontig_65.109, evm.TU.supercontig_65.117, evm.TU.supercontig_65.153, evm.TU.supercontig_65.18, evm.TU.supercontig_65.20, evm.TU.supercontig_65.26, evm.TU.supercontig_65.38, evm.TU.supercontig_65.72, evm.TU.supercontig_65.76, evm.TU.supercontig_65.80, evm.TU.supercontig_65.96, evm.TU.supercontig_66.106, evm.TU.supercontig_66.109, evm.TU.supercontig_66.15, evm.TU.supercontig_66.34, evm.TU.supercontig_66.49, evm.TU.supercontig_66.67, evm.TU.supercontig_66.72, evm.TU.supercontig_66.86, evm.TU.supercontig_667.1, evm.TU.supercontig_67.21, evm.TU.supercontig_67.24,
evm.TU.supercontig_67.77, evm.TU.supercontig_67.78, evm.TU.supercontig_670.2, evm.TU.supercontig_677.2, evm.TU.supercontig_685.2, evm.TU.supercontig_69.21, evm.TU.supercontig_69.56, evm.TU.supercontig_69.68, evm.TU.supercontig_69.7, evm.TU.supercontig_69.74, evm.TU.supercontig_69.8, evm.TU.supercontig_7.100, evm.TU.supercontig_7.135, evm.TU.supercontig_7.15, evm.TU.supercontig_7.152, evm.TU.supercontig_7.153, evm.TU.supercontig_7.164, evm.TU.supercontig_7.182, evm.TU.supercontig_7.214, evm.TU.supercontig_7.240, evm.TU.supercontig_7.26, evm.TU.supercontig_7.265, evm.TU.supercontig_7.30, evm.TU.supercontig_7.47, evm.TU.supercontig_7.60,
evm.TU.supercontig_7.75, evm.TU.supercontig_70.105, evm.TU.supercontig_70.17, evm.TU.supercontig_70.33, evm.TU.supercontig_70.42, evm.TU.supercontig_70.50, evm.TU.supercontig_70.51, evm.TU.supercontig_70.6, evm.TU.supercontig_70.63, evm.TU.supercontig_70.69, evm.TU.supercontig_70.78, evm.TU.supercontig_70.98, evm.TU.supercontig_705.1, evm.TU.supercontig_706.1, evm.TU.supercontig_71.14, evm.TU.supercontig_71.28, evm.TU.supercontig_71.51, evm.TU.supercontig_71.58, evm.TU.supercontig_71.62, evm.TU.supercontig_71.72, evm.TU.supercontig_710.1, evm.TU.supercontig_72.65, evm.TU.supercontig_720.1, evm.TU.supercontig_720.3, evm.TU.supercontig_73.15,
evm.TU.supercontig_73.28, evm.TU.supercontig_73.4, evm.TU.supercontig_73.42, evm.TU.supercontig_736.1, evm.TU.supercontig_736.3, evm.TU.supercontig_737.3, evm.TU.supercontig_74.15, evm.TU.supercontig_74.28, evm.TU.supercontig_74.39, evm.TU.supercontig_74.42, evm.TU.supercontig_74.50, evm.TU.supercontig_74.60, evm.TU.supercontig_74.77, evm.TU.supercontig_75.107, evm.TU.supercontig_75.108, evm.TU.supercontig_75.120, evm.TU.supercontig_75.18, evm.TU.supercontig_75.72, evm.TU.supercontig_75.82, evm.TU.supercontig_75.87, evm.TU.supercontig_75.88, evm.TU.supercontig_75.95, evm.TU.supercontig_756.4, evm.TU.supercontig_76.13, evm.TU.supercontig_76.39,
evm.TU.supercontig_76.42, evm.TU.supercontig_76.62, evm.TU.supercontig_76.8, evm.TU.supercontig_760.2, evm.TU.supercontig_768.2, evm.TU.supercontig_77.2, evm.TU.supercontig_77.51, evm.TU.supercontig_77.59, evm.TU.supercontig_77.6, evm.TU.supercontig_77.60, evm.TU.supercontig_775.2, evm.TU.supercontig_78.17, evm.TU.supercontig_78.2, evm.TU.supercontig_78.28, evm.TU.supercontig_78.39, evm.TU.supercontig_78.58, evm.TU.supercontig_78.71, evm.TU.supercontig_78.73, evm.TU.supercontig_78.84, evm.TU.supercontig_79.38, evm.TU.supercontig_79.64, evm.TU.supercontig_8.100, evm.TU.supercontig_8.109, evm.TU.supercontig_8.111, evm.TU.supercontig_8.113,
evm.TU.supercontig_8.114, evm.TU.supercontig_8.123, evm.TU.supercontig_8.129, evm.TU.supercontig_8.135, evm.TU.supercontig_8.140, evm.TU.supercontig_8.141, evm.TU.supercontig_8.153, evm.TU.supercontig_8.160, evm.TU.supercontig_8.17, evm.TU.supercontig_8.186, evm.TU.supercontig_8.196, evm.TU.supercontig_8.199, evm.TU.supercontig_8.208, evm.TU.supercontig_8.209, evm.TU.supercontig_8.220, evm.TU.supercontig_8.221, evm.TU.supercontig_8.236, evm.TU.supercontig_8.282, evm.TU.supercontig_8.31, evm.TU.supercontig_8.321, evm.TU.supercontig_8.45, evm.TU.supercontig_8.85, evm.TU.supercontig_80.109, evm.TU.supercontig_80.116, evm.TU.supercontig_80.121,
evm.TU.supercontig_80.125, evm.TU.supercontig_80.48, evm.TU.supercontig_80.81, evm.TU.supercontig_80.90, evm.TU.supercontig_81.119, evm.TU.supercontig_81.139, evm.TU.supercontig_81.142, evm.TU.supercontig_81.143, evm.TU.supercontig_81.147, evm.TU.supercontig_81.148, evm.TU.supercontig_81.26, evm.TU.supercontig_81.85, evm.TU.supercontig_81.90, evm.TU.supercontig_82.12, evm.TU.supercontig_82.34, evm.TU.supercontig_82.76, evm.TU.supercontig_83.103, evm.TU.supercontig_83.44, evm.TU.supercontig_83.5, evm.TU.supercontig_83.8, evm.TU.supercontig_83.80, evm.TU.supercontig_831.1, evm.TU.supercontig_84.115, evm.TU.supercontig_84.116, evm.TU.supercontig_84.121,
evm.TU.supercontig_84.27, evm.TU.supercontig_84.28, evm.TU.supercontig_84.30, evm.TU.supercontig_84.37, evm.TU.supercontig_84.43, evm.TU.supercontig_84.44, evm.TU.supercontig_84.45, evm.TU.supercontig_84.63, evm.TU.supercontig_84.78, evm.TU.supercontig_84.85, evm.TU.supercontig_844.1, evm.TU.supercontig_847.1, evm.TU.supercontig_85.122, evm.TU.supercontig_85.133, evm.TU.supercontig_85.32, evm.TU.supercontig_85.44, evm.TU.supercontig_85.46, evm.TU.supercontig_85.50, evm.TU.supercontig_85.59, evm.TU.supercontig_85.7, evm.TU.supercontig_85.73, evm.TU.supercontig_854.3, evm.TU.supercontig_856.2, evm.TU.supercontig_86.4, evm.TU.supercontig_863.3,
evm.TU.supercontig_87.16, evm.TU.supercontig_87.62, evm.TU.supercontig_87.93, evm.TU.supercontig_87.98, evm.TU.supercontig_877.1, evm.TU.supercontig_88.13, evm.TU.supercontig_88.4, evm.TU.supercontig_88.43, evm.TU.supercontig_88.50, evm.TU.supercontig_88.51, evm.TU.supercontig_888.1, evm.TU.supercontig_89.20, evm.TU.supercontig_89.67, evm.TU.supercontig_89.68, evm.TU.supercontig_89.74, evm.TU.supercontig_89.9, evm.TU.supercontig_895.2, evm.TU.supercontig_9.104, evm.TU.supercontig_9.109, evm.TU.supercontig_9.116, evm.TU.supercontig_9.125, evm.TU.supercontig_9.134, evm.TU.supercontig_9.137, evm.TU.supercontig_9.141, evm.TU.supercontig_9.15,
evm.TU.supercontig_9.19, evm.TU.supercontig_9.201, evm.TU.supercontig_9.215, evm.TU.supercontig_9.220, evm.TU.supercontig_9.249, evm.TU.supercontig_9.257, evm.TU.supercontig_9.262, evm.TU.supercontig_9.272, evm.TU.supercontig_9.279, evm.TU.supercontig_9.316, evm.TU.supercontig_9.326, evm.TU.supercontig_9.351, evm.TU.supercontig_9.363, evm.TU.supercontig_9.385, evm.TU.supercontig_9.386, evm.TU.supercontig_9.389, evm.TU.supercontig_9.43, evm.TU.supercontig_9.48, evm.TU.supercontig_9.55, evm.TU.supercontig_9.64, evm.TU.supercontig_9.86, evm.TU.supercontig_9.97, evm.TU.supercontig_90.18, evm.TU.supercontig_90.3, evm.TU.supercontig_90.62,
evm.TU.supercontig_903.1, evm.TU.supercontig_91.29, evm.TU.supercontig_91.30, evm.TU.supercontig_91.31, evm.TU.supercontig_91.39, evm.TU.supercontig_91.40, evm.TU.supercontig_91.79, evm.TU.supercontig_91.82, evm.TU.supercontig_92.106, evm.TU.supercontig_92.114, evm.TU.supercontig_92.12, evm.TU.supercontig_92.120, evm.TU.supercontig_92.24, evm.TU.supercontig_92.38, evm.TU.supercontig_929.3, evm.TU.supercontig_939.2, evm.TU.supercontig_94.10, evm.TU.supercontig_94.3, evm.TU.supercontig_94.35, evm.TU.supercontig_94.53, evm.TU.supercontig_94.59, evm.TU.supercontig_95.14, evm.TU.supercontig_95.5, evm.TU.supercontig_95.62, evm.TU.supercontig_95.71,
evm.TU.supercontig_95.79, evm.TU.supercontig_953.3, evm.TU.supercontig_954.2, evm.TU.supercontig_97.105, evm.TU.supercontig_97.13, evm.TU.supercontig_97.34, evm.TU.supercontig_97.51, evm.TU.supercontig_97.58, evm.TU.supercontig_970.1, evm.TU.supercontig_98.15, evm.TU.supercontig_98.18, evm.TU.supercontig_98.39, evm.TU.supercontig_98.43, evm.TU.supercontig_98.69, evm.TU.supercontig_99.17, evm.TU.supercontig_99.18, evm.TU.supercontig_99.35, evm.TU.supercontig_99.36, evm.TU.supercontig_99.42, evm.TU.supercontig_99.55, evm.TU.supercontig_991.1, evm.TU.supercontig_996.2, gevm.TU.contig_23646.5, gevm.TU.contig_24415.10, gevm.TU.contig_25049.4,
gevm.TU.contig_25091.3, gevm.TU.contig_26005.1, gevm.TU.contig_26005.2, gevm.TU.contig_26343.1, gevm.TU.contig_26396.1, gevm.TU.contig_26396.2, gevm.TU.contig_26556.1, gevm.TU.contig_26789.5, gevm.TU.contig_27001.1, gevm.TU.contig_27491.1, gevm.TU.contig_27553.1, gevm.TU.contig_28291.2, gevm.TU.contig_28389.3, gevm.TU.contig_28448.3, gevm.TU.contig_28481.2, gevm.TU.contig_28699.3, gevm.TU.contig_28770.3, gevm.TU.contig_28877.3, gevm.TU.contig_29104.2, gevm.TU.contig_29128.3, gevm.TU.contig_29144.1, gevm.TU.contig_29962.2, gevm.TU.contig_29998.2, gevm.TU.contig_30173.1, gevm.TU.contig_30366.1,
gevm.TU.contig_30677.2, gevm.TU.contig_30912.1, gevm.TU.contig_30992.3, gevm.TU.contig_31068.3, gevm.TU.contig_31432.2, gevm.TU.contig_31444.2, gevm.TU.contig_31478.1, gevm.TU.contig_31827.3, gevm.TU.contig_32694.1, gevm.TU.contig_32743.1, gevm.TU.contig_32743.2, gevm.TU.contig_32899.2, gevm.TU.contig_33004.2, gevm.TU.contig_33169.1, gevm.TU.contig_33360.2, gevm.TU.contig_34456.2, gevm.TU.contig_34457.1, gevm.TU.contig_35303.2, gevm.TU.contig_35333.2, gevm.TU.contig_35884.1, gevm.TU.contig_35984.2, gevm.TU.contig_36787.1, gevm.TU.contig_36787.2, gevm.TU.contig_36949.2, gevm.TU.contig_38404.1,
gevm.TU.contig_40521.2, gevm.TU.contig_40543.2, gevm.TU.contig_42550.3, gevm.TU.contig_42663.2

Regulon: evm.TU.supercontig_127.4 targets
